Organism: Clostridium sulfidigenes. Proteins placed by automatic annotation (unreviewed entries).

Sub-pathway: 4-methyl-5-(2-phosphoethyl)-thiazole from 5-(2-hydroxyethyl)-4-methylthiazole
Step 1 of 1: hydroxyethylthiazole kinase (EC 2.7.1.50). Genes: thiM (IO99_18350, A0A084J792)
  5-(2-hydroxyethyl)-4-methylthiazole + ATP = 4-methyl-5-(2-phosphooxyethyl)-thiazole + ADP + H(+) [RHEA:24212]

Sub-pathway: thiamine phosphate from 4-amino-2-methyl-5-diphosphomethylpyrimidine and 4-methyl-5-(2-phosphoethyl)-thiazole
Step 1 of 1: thiamine phosphate synthase (EC 2.5.1.3). Genes: thiE (IO99_12665, A0A084J9X3)
  2-[(2R,5Z)-2-carboxy-4-methylthiazol-5(2H)-ylidene]ethyl phosphate + 4-amino-2-methyl-5-(diphosphooxymethyl)pyrimidine + 2 H(+) = thiamine phosphate + CO2 + diphosphate [RHEA:47844]
  2-(2-carboxy-4-methylthiazol-5-yl)ethyl phosphate + 4-amino-2-methyl-5-(diphosphooxymethyl)pyrimidine + 2 H(+) = thiamine phosphate + CO2 + diphosphate [RHEA:47848]
  4-methyl-5-(2-phosphooxyethyl)-thiazole + 4-amino-2-methyl-5-(diphosphooxymethyl)pyrimidine + H(+) = thiamine phosphate + diphosphate [RHEA:22328]

Not placed at a step:
Member: tRNA uracil 4-sulfurtransferase (EC 2.8.1.4). Genes: thiI (IO99_17440, A0A084J7P4)
  [ThiI sulfur-carrier protein]-S-sulfanyl-L-cysteine + a uridine in tRNA + 2 reduced [2Fe-2S]-[ferredoxin] + ATP + H(+) = [ThiI sulfur-carrier protein]-L-cysteine + a 4-thiouridine in tRNA + 2 oxidized [2Fe-2S]-[ferredoxin] + AMP + diphosphate [RHEA:24176]
  [ThiS sulfur-carrier protein]-C-terminal Gly-Gly-AMP + S-sulfanyl-L-cysteinyl-[cysteine desulfurase] + AH2 = [ThiS sulfur-carrier protein]-C-terminal-Gly-aminoethanethioate + L-cysteinyl-[cysteine desulfurase] + A + AMP + 2 H(+) [RHEA:43340]
Member: phosphomethylpyrimidine synthase (EC 4.1.99.17). Genes: thiC (IO99_06940, A0A084JDE7)
  5-amino-1-(5-phospho-beta-D-ribosyl)imidazole + S-adenosyl-L-methionine = 4-amino-2-methyl-5-(phosphooxymethyl)pyrimidine + CO + 5'-deoxyadenosine + formate + L-methionine + 3 H(+) [RHEA:24840]
Member: thiazole synthase (EC 2.8.1.10). Genes: thiG (IO99_12735, A0A084J9Y4)
  [ThiS sulfur-carrier protein]-C-terminal-Gly-aminoethanethioate + 2-iminoacetate + 1-deoxy-D-xylulose 5-phosphate = [ThiS sulfur-carrier protein]-C-terminal Gly-Gly + 2-[(2R,5Z)-2-carboxy-4-methylthiazol-5(2H)-ylidene]ethyl phosphate + 2 H2O + H(+) [RHEA:26297]

Pathway: thiamine diphosphate biosynthesis (cofactor biosynthesis) in Clostridium sulfidigenes.
